CTP biosynthesis via de novo pathway in Methanimicrococcus blatticola

Class: Pyrimidine metabolism. Proteins placed by automatic annotation (unreviewed entries).

Sub-pathway: UDP from UMP (UMPK route)
Step 1 of 1: UMP kinase (EC 2.7.4.22). Genes: pyrH (C7391_0281, A0A484F952)
  UMP + ATP = UDP + ADP [RHEA:24400]

Sub-pathway: CTP from UDP
Step 2 of 2: CTP synthase (glutamine hydrolyzing) (EC 6.3.4.2). Genes: C7391_0155 (A0A484F806)
  UTP + L-glutamine + ATP + H2O = CTP + L-glutamate + ADP + phosphate + 2 H(+) [RHEA:26426]
